Protoheme biosynthesis in Vibrio halioticoli NBRC 102217

Class: Porphyrin-containing compound metabolism. Proteins placed by automatic annotation (unreviewed entries).

Sub-pathway: protoheme from protoporphyrin-IX
Step 1 of 1: protoporphyrin ferrochelatase (EC 4.98.1.1); coproporphyrin ferrochelatase (EC 4.99.1.9). Genes: hemH (VHA01S_014_00960, V5FGR7)
  heme b + 2 H(+) = protoporphyrin IX + Fe(2+) [RHEA:22584]
  Fe-coproporphyrin III + 2 H(+) = coproporphyrin III + Fe(2+) [RHEA:49572]

Not placed at a step:
Other members. Genes: hemY (VHA01S_054_00170, V5FG47)
